Selenocysteinyl-tRNA(Sec) biosynthesis in Levilactobacillus bambusae

Class: Aminoacyl-tRNA biosynthesis. Proteins placed by automatic annotation (unreviewed entries).

Sub-pathway: L-seryl-tRNA(Sec) from L-serine and tRNA(Sec)
Step 1 of 1: serine--tRNA ligase (EC 6.1.1.11). Genes: serS (DCM90_03365, A0A2V1MYV3)
  tRNA(Sec) + L-serine + ATP = L-seryl-tRNA(Sec) + AMP + diphosphate + H(+) [RHEA:42580]
  tRNA(Ser) + L-serine + ATP = L-seryl-tRNA(Ser) + AMP + diphosphate + H(+) [RHEA:12292]
